Protein homeostasis > proteolysis > serine-type peptidase activities > chloroplast Clp-type protease complex > adaptor component ClpF
Lonicera japonica, MapMan bin assignment (PLAZA 5.0)

Identifier: 19.4.2.9.7
Parent bin: Protein homeostasis > proteolysis > serine-type peptidase activities > chloroplast Clp-type protease complex

Genes assigned to this bin (1):
- Lj6C782T15
